Archaeal ribosomal proteins in Aneurinibacillus soli CB4

Genome GCF_002355375.1 (Bacilli); 1 of 33 orthologous groups present.

- Rpl7Ae, Ribosomal protein L7Ae (RNA K-turn-binding protein) (COG1358): CB4_RS01120 (WP_096463199.1, 84 aa), CB4_RS09325 (WP_096465267.1, 99 aa)
Not found in this genome: RPP1A (COG2058), RPL13 (COG4352), RPL14A (COG2163), RPL15A (COG1632), RPL18A (COG1727), RPL19A (COG2147), RPL20A (COG2157), RPL21A (COG2139), RPL24A (COG2075), RPL30E (COG1911), RPL31A (COG2097), Rpl32e (COG1717), RPL34A (COG2174), Rpl35A (COG2451), RPL43A (COG1997), RPL37A (COG2126), RPL39 (COG2167), RPL40A (COG1552), RPL42A (COG1631), RPS3A (COG1890), RPS4A (COG1471), RPS6A (COG2125), RPS8A (COG2007), RPS17A (COG1383), RPS19A (COG2238), RPS24A (COG2004), RPS25 (COG4901), RPS26B (COG4830), RPS27ae (COG1998), RPS27A (COG2051), RPS28A (COG2053), RPS30 (COG4919)
